Organism: Bifidobacterium anseris. Proteins placed by automatic annotation (unreviewed entries).

Member: glucose-6-phosphate isomerase (EC 5.3.1.9). Genes: pgi (CGZ88_1338, A0A2N5IY20)
  alpha-D-glucose 6-phosphate = beta-D-fructose 6-phosphate [RHEA:11816]
Member: triose-phosphate isomerase (EC 5.3.1.1). Genes: tpiA (CGZ88_0402, A0A2N5J1Z6)
  D-glyceraldehyde 3-phosphate = dihydroxyacetone phosphate [RHEA:18585]

Pathway: gluconeogenesis (carbohydrate biosynthesis) in Bifidobacterium anseris.
